Siroheme biosynthesis in Ramlibacter rhizophilus

Class: Porphyrin-containing compound metabolism. Proteins placed by automatic annotation (unreviewed entries).

Other members. Genes: cobA (EZ242_02330, A0A4Z0BZ70)
